Organism: Zoysia japonica ssp. nagirizaki
Source: MapMan bin assignment (PLAZA 5.0)

Genes assigned to this bin (3):
- Zjn_sc00242.1.g00030.1.sm.mkhc
- Zjn_sc00037.1.g05020.1.am.mkhc
- Zjn_sc00051.1.g01130.1.sm.mkhc

MapMan bin: Coenzyme metabolism > coenzyme A biosynthesis > phosphopantetheine adenylyl transferase
Identifier: 7.4.5
Parent bin: Coenzyme metabolism > coenzyme A biosynthesis
